Organism: Eutrema salsugineum
Source: PlantRegMap
Method: promoter scan with the factor's binding motif, no further support

Genes with the motif in their promoter (1109):
Thhalv10000057m.g, Thhalv10000075m.g, Thhalv10000083m.g, Thhalv10000086m.g, Thhalv10000112m.g, Thhalv10000123m.g, Thhalv10000139m.g, Thhalv10000146m.g, Thhalv10000157m.g, Thhalv10000176m.g, Thhalv10000178m.g, Thhalv10000184m.g, Thhalv10000186m.g, Thhalv10000191m.g, Thhalv10000202m.g, Thhalv10000203m.g, Thhalv10000210m.g, Thhalv10000223m.g, Thhalv10000237m.g, Thhalv10000257m.g, Thhalv10000283m.g, Thhalv10000330m.g, Thhalv10000361m.g, Thhalv10000369m.g, Thhalv10000370m.g,
Thhalv10000413m.g, Thhalv10000483m.g, Thhalv10000523m.g, Thhalv10000534m.g, Thhalv10000538m.g, Thhalv10000557m.g, Thhalv10000558m.g, Thhalv10000606m.g, Thhalv10000628m.g, Thhalv10000637m.g, Thhalv10000642m.g, Thhalv10000670m.g, Thhalv10000673m.g, Thhalv10000675m.g, Thhalv10000678m.g, Thhalv10000680m.g, Thhalv10000685m.g, Thhalv10000688m.g, Thhalv10000708m.g, Thhalv10000725m.g, Thhalv10000726m.g, Thhalv10000730m.g, Thhalv10000748m.g, Thhalv10000756m.g, Thhalv10000790m.g,
Thhalv10000793m.g, Thhalv10000816m.g, Thhalv10000828m.g, Thhalv10000836m.g, Thhalv10000885m.g, Thhalv10000947m.g, Thhalv10000996m.g, Thhalv10001000m.g, Thhalv10001003m.g, Thhalv10001110m.g, Thhalv10001124m.g, Thhalv10001192m.g, Thhalv10001207m.g, Thhalv10001262m.g, Thhalv10001303m.g, Thhalv10001435m.g, Thhalv10001558m.g, Thhalv10001574m.g, Thhalv10001598m.g, Thhalv10001616m.g, Thhalv10001659m.g, Thhalv10001669m.g, Thhalv10001790m.g, Thhalv10001791m.g, Thhalv10001792m.g,
Thhalv10001802m.g, Thhalv10001825m.g, Thhalv10001842m.g, Thhalv10001875m.g, Thhalv10001897m.g, Thhalv10001939m.g, Thhalv10001949m.g, Thhalv10001961m.g, Thhalv10001971m.g, Thhalv10002001m.g, Thhalv10002009m.g, Thhalv10002012m.g, Thhalv10002018m.g, Thhalv10002034m.g, Thhalv10002102m.g, Thhalv10002153m.g, Thhalv10002173m.g, Thhalv10002193m.g, Thhalv10002232m.g, Thhalv10002234m.g, Thhalv10002235m.g, Thhalv10002236m.g, Thhalv10002285m.g, Thhalv10002293m.g, Thhalv10002333m.g,
Thhalv10002344m.g, Thhalv10002461m.g, Thhalv10002491m.g, Thhalv10002537m.g, Thhalv10002553m.g, Thhalv10002559m.g, Thhalv10002599m.g, Thhalv10002661m.g, Thhalv10002677m.g, Thhalv10002722m.g, Thhalv10002749m.g, Thhalv10002771m.g, Thhalv10002792m.g, Thhalv10002819m.g, Thhalv10002826m.g, Thhalv10002828m.g, Thhalv10002833m.g, Thhalv10002887m.g, Thhalv10002902m.g, Thhalv10002907m.g, Thhalv10002931m.g, Thhalv10002948m.g, Thhalv10002954m.g, Thhalv10002964m.g, Thhalv10002972m.g,
Thhalv10002975m.g, Thhalv10002995m.g, Thhalv10003043m.g, Thhalv10003071m.g, Thhalv10003130m.g, Thhalv10003153m.g, Thhalv10003166m.g, Thhalv10003204m.g, Thhalv10003229m.g, Thhalv10003243m.g, Thhalv10003286m.g, Thhalv10003309m.g, Thhalv10003323m.g, Thhalv10003324m.g, Thhalv10003352m.g, Thhalv10003357m.g, Thhalv10003360m.g, Thhalv10003381m.g, Thhalv10003389m.g, Thhalv10003391m.g, Thhalv10003408m.g, Thhalv10003431m.g, Thhalv10003495m.g, Thhalv10003517m.g, Thhalv10003531m.g,
Thhalv10003552m.g, Thhalv10003650m.g, Thhalv10003653m.g, Thhalv10003670m.g, Thhalv10003717m.g, Thhalv10003732m.g, Thhalv10003836m.g, Thhalv10003863m.g, Thhalv10003866m.g, Thhalv10003883m.g, Thhalv10003900m.g, Thhalv10003911m.g, Thhalv10003983m.g, Thhalv10004002m.g, Thhalv10004076m.g, Thhalv10004086m.g, Thhalv10004116m.g, Thhalv10004209m.g, Thhalv10004308m.g, Thhalv10004442m.g, Thhalv10004502m.g, Thhalv10004546m.g, Thhalv10004564m.g, Thhalv10004589m.g, Thhalv10004611m.g,
Thhalv10004667m.g, Thhalv10004705m.g, Thhalv10004715m.g, Thhalv10004730m.g, Thhalv10004758m.g, Thhalv10004797m.g, Thhalv10004825m.g, Thhalv10004827m.g, Thhalv10004874m.g, Thhalv10004885m.g, Thhalv10004944m.g, Thhalv10004981m.g, Thhalv10005031m.g, Thhalv10005035m.g, Thhalv10005092m.g, Thhalv10005102m.g, Thhalv10005105m.g, Thhalv10005112m.g, Thhalv10005117m.g, Thhalv10005136m.g, Thhalv10005170m.g, Thhalv10005239m.g, Thhalv10005240m.g, Thhalv10005252m.g, Thhalv10005317m.g,
Thhalv10005320m.g, Thhalv10005348m.g, Thhalv10005362m.g, Thhalv10005403m.g, Thhalv10005420m.g, Thhalv10005426m.g, Thhalv10005436m.g, Thhalv10005453m.g, Thhalv10005454m.g, Thhalv10005461m.g, Thhalv10005466m.g, Thhalv10005476m.g, Thhalv10005535m.g, Thhalv10005604m.g, Thhalv10005616m.g, Thhalv10005653m.g, Thhalv10005682m.g, Thhalv10005693m.g, Thhalv10005697m.g, Thhalv10005742m.g, Thhalv10005766m.g, Thhalv10005810m.g, Thhalv10005823m.g, Thhalv10005831m.g, Thhalv10005920m.g,
Thhalv10005960m.g, Thhalv10005999m.g, Thhalv10006151m.g, Thhalv10006291m.g, Thhalv10006472m.g, Thhalv10006483m.g, Thhalv10006492m.g, Thhalv10006523m.g, Thhalv10006540m.g, Thhalv10006588m.g, Thhalv10006624m.g, Thhalv10006636m.g, Thhalv10006651m.g, Thhalv10006702m.g, Thhalv10006725m.g, Thhalv10006733m.g, Thhalv10006740m.g, Thhalv10006743m.g, Thhalv10006778m.g, Thhalv10006798m.g, Thhalv10006826m.g, Thhalv10006827m.g, Thhalv10006924m.g, Thhalv10006932m.g, Thhalv10006956m.g,
Thhalv10006991m.g, Thhalv10006994m.g, Thhalv10006998m.g, Thhalv10007019m.g, Thhalv10007056m.g, Thhalv10007063m.g, Thhalv10007138m.g, Thhalv10007183m.g, Thhalv10007186m.g, Thhalv10007194m.g, Thhalv10007197m.g, Thhalv10007208m.g, Thhalv10007261m.g, Thhalv10007278m.g, Thhalv10007283m.g, Thhalv10007287m.g, Thhalv10007296m.g, Thhalv10007356m.g, Thhalv10007360m.g, Thhalv10007409m.g, Thhalv10007440m.g, Thhalv10007501m.g, Thhalv10007516m.g, Thhalv10007548m.g, Thhalv10007550m.g,
Thhalv10007589m.g, Thhalv10007600m.g, Thhalv10007648m.g, Thhalv10007651m.g, Thhalv10007707m.g, Thhalv10007732m.g, Thhalv10007807m.g, Thhalv10007811m.g, Thhalv10007840m.g, Thhalv10007846m.g, Thhalv10007899m.g, Thhalv10007949m.g, Thhalv10007969m.g, Thhalv10007982m.g, Thhalv10008096m.g, Thhalv10008150m.g, Thhalv10008166m.g, Thhalv10008300m.g, Thhalv10008312m.g, Thhalv10008316m.g, Thhalv10008335m.g, Thhalv10008381m.g, Thhalv10008383m.g, Thhalv10008387m.g, Thhalv10008406m.g,
Thhalv10008414m.g, Thhalv10008417m.g, Thhalv10008448m.g, Thhalv10008470m.g, Thhalv10008580m.g, Thhalv10008627m.g, Thhalv10008668m.g, Thhalv10008690m.g, Thhalv10008694m.g, Thhalv10008700m.g, Thhalv10008711m.g, Thhalv10008721m.g, Thhalv10008752m.g, Thhalv10008838m.g, Thhalv10008860m.g, Thhalv10008923m.g, Thhalv10008949m.g, Thhalv10008988m.g, Thhalv10008997m.g, Thhalv10009035m.g, Thhalv10009132m.g, Thhalv10009154m.g, Thhalv10009172m.g, Thhalv10009224m.g, Thhalv10009232m.g,
Thhalv10009302m.g, Thhalv10009320m.g, Thhalv10009355m.g, Thhalv10009358m.g, Thhalv10009440m.g, Thhalv10009456m.g, Thhalv10009475m.g, Thhalv10009515m.g, Thhalv10009555m.g, Thhalv10009574m.g, Thhalv10009596m.g, Thhalv10009631m.g, Thhalv10009659m.g, Thhalv10009711m.g, Thhalv10009723m.g, Thhalv10009731m.g, Thhalv10009769m.g, Thhalv10009781m.g, Thhalv10009815m.g, Thhalv10009816m.g, Thhalv10009828m.g, Thhalv10009835m.g, Thhalv10009902m.g, Thhalv10009912m.g, Thhalv10009924m.g,
Thhalv10009929m.g, Thhalv10009943m.g, Thhalv10009945m.g, Thhalv10009966m.g, Thhalv10009969m.g, Thhalv10009985m.g, Thhalv10009992m.g, Thhalv10010002m.g, Thhalv10010003m.g, Thhalv10010024m.g, Thhalv10010025m.g, Thhalv10010046m.g, Thhalv10010060m.g, Thhalv10010099m.g, Thhalv10010102m.g, Thhalv10010188m.g, Thhalv10010213m.g, Thhalv10010331m.g, Thhalv10010385m.g, Thhalv10010492m.g, Thhalv10010589m.g, Thhalv10010616m.g, Thhalv10010675m.g, Thhalv10010679m.g, Thhalv10010760m.g,
Thhalv10010820m.g, Thhalv10010890m.g, Thhalv10010916m.g, Thhalv10010924m.g, Thhalv10010930m.g, Thhalv10010934m.g, Thhalv10010936m.g, Thhalv10010963m.g, Thhalv10010966m.g, Thhalv10010988m.g, Thhalv10011028m.g, Thhalv10011074m.g, Thhalv10011097m.g, Thhalv10011122m.g, Thhalv10011143m.g, Thhalv10011156m.g, Thhalv10011251m.g, Thhalv10011254m.g, Thhalv10011262m.g, Thhalv10011267m.g, Thhalv10011281m.g, Thhalv10011291m.g, Thhalv10011303m.g, Thhalv10011323m.g, Thhalv10011326m.g,
Thhalv10011335m.g, Thhalv10011343m.g, Thhalv10011350m.g, Thhalv10011360m.g, Thhalv10011362m.g, Thhalv10011366m.g, Thhalv10011432m.g, Thhalv10011453m.g, Thhalv10011466m.g, Thhalv10011479m.g, Thhalv10011495m.g, Thhalv10011548m.g, Thhalv10011558m.g, Thhalv10011634m.g, Thhalv10011651m.g, Thhalv10011711m.g, Thhalv10011714m.g, Thhalv10011754m.g, Thhalv10011787m.g, Thhalv10011812m.g, Thhalv10011861m.g, Thhalv10011944m.g, Thhalv10011966m.g, Thhalv10011982m.g, Thhalv10012009m.g,
Thhalv10012033m.g, Thhalv10012048m.g, Thhalv10012053m.g, Thhalv10012055m.g, Thhalv10012124m.g, Thhalv10012140m.g, Thhalv10012150m.g, Thhalv10012209m.g, Thhalv10012229m.g, Thhalv10012237m.g, Thhalv10012239m.g, Thhalv10012244m.g, Thhalv10012245m.g, Thhalv10012254m.g, Thhalv10012255m.g, Thhalv10012269m.g, Thhalv10012270m.g, Thhalv10012298m.g, Thhalv10012368m.g, Thhalv10012374m.g, Thhalv10012394m.g, Thhalv10012395m.g, Thhalv10012400m.g, Thhalv10012418m.g, Thhalv10012428m.g,
Thhalv10012487m.g, Thhalv10012490m.g, Thhalv10012500m.g, Thhalv10012529m.g, Thhalv10012547m.g, Thhalv10012619m.g, Thhalv10012621m.g, Thhalv10012625m.g, Thhalv10012634m.g, Thhalv10012635m.g, Thhalv10012665m.g, Thhalv10012771m.g, Thhalv10012795m.g, Thhalv10012939m.g, Thhalv10012951m.g, Thhalv10012955m.g, Thhalv10012958m.g, Thhalv10012996m.g, Thhalv10013011m.g, Thhalv10013035m.g, Thhalv10013075m.g, Thhalv10013116m.g, Thhalv10013125m.g, Thhalv10013126m.g, Thhalv10013161m.g,
Thhalv10013183m.g, Thhalv10013240m.g, Thhalv10013262m.g, Thhalv10013314m.g, Thhalv10013357m.g, Thhalv10013420m.g, Thhalv10013421m.g, Thhalv10013441m.g, Thhalv10013459m.g, Thhalv10013462m.g, Thhalv10013482m.g, Thhalv10013503m.g, Thhalv10013509m.g, Thhalv10013557m.g, Thhalv10013558m.g, Thhalv10013571m.g, Thhalv10013576m.g, Thhalv10013684m.g, Thhalv10013687m.g, Thhalv10013823m.g, Thhalv10013871m.g, Thhalv10013903m.g, Thhalv10013957m.g, Thhalv10014018m.g, Thhalv10014036m.g,
Thhalv10014038m.g, Thhalv10014041m.g, Thhalv10014069m.g, Thhalv10014093m.g, Thhalv10014111m.g, Thhalv10014118m.g, Thhalv10014149m.g, Thhalv10014154m.g, Thhalv10014195m.g, Thhalv10014196m.g, Thhalv10014201m.g, Thhalv10014227m.g, Thhalv10014289m.g, Thhalv10014294m.g, Thhalv10014336m.g, Thhalv10014379m.g, Thhalv10014438m.g, Thhalv10014439m.g, Thhalv10014455m.g, Thhalv10014512m.g, Thhalv10014546m.g, Thhalv10014552m.g, Thhalv10014607m.g, Thhalv10014691m.g, Thhalv10014743m.g,
Thhalv10014763m.g, Thhalv10014771m.g, Thhalv10014794m.g, Thhalv10014816m.g, Thhalv10014819m.g, Thhalv10014900m.g, Thhalv10014986m.g, Thhalv10015085m.g, Thhalv10015094m.g, Thhalv10015120m.g, Thhalv10015138m.g, Thhalv10015186m.g, Thhalv10015219m.g, Thhalv10015240m.g, Thhalv10015252m.g, Thhalv10015261m.g, Thhalv10015282m.g, Thhalv10015286m.g, Thhalv10015290m.g, Thhalv10015323m.g, Thhalv10015336m.g, Thhalv10015360m.g, Thhalv10015367m.g, Thhalv10015370m.g, Thhalv10015376m.g,
Thhalv10015385m.g, Thhalv10015396m.g, Thhalv10015409m.g, Thhalv10015443m.g, Thhalv10015461m.g, Thhalv10015488m.g, Thhalv10015497m.g, Thhalv10015503m.g, Thhalv10015529m.g, Thhalv10015533m.g, Thhalv10015544m.g, Thhalv10015565m.g, Thhalv10015566m.g, Thhalv10015567m.g, Thhalv10015576m.g, Thhalv10015591m.g, Thhalv10015599m.g, Thhalv10015630m.g, Thhalv10015638m.g, Thhalv10015654m.g, Thhalv10015674m.g, Thhalv10015690m.g, Thhalv10015712m.g, Thhalv10015721m.g, Thhalv10015731m.g,
Thhalv10015762m.g, Thhalv10015764m.g, Thhalv10015765m.g, Thhalv10015767m.g, Thhalv10015792m.g, Thhalv10015797m.g, Thhalv10015830m.g, Thhalv10015882m.g, Thhalv10015904m.g, Thhalv10015965m.g, Thhalv10016052m.g, Thhalv10016059m.g, Thhalv10016067m.g, Thhalv10016142m.g, Thhalv10016144m.g, Thhalv10016159m.g, Thhalv10016160m.g, Thhalv10016181m.g, Thhalv10016260m.g, Thhalv10016366m.g, Thhalv10016382m.g, Thhalv10016463m.g, Thhalv10016471m.g, Thhalv10016478m.g, Thhalv10016543m.g,
Thhalv10016571m.g, Thhalv10016575m.g, Thhalv10016735m.g, Thhalv10016782m.g, Thhalv10016805m.g, Thhalv10016819m.g, Thhalv10016827m.g, Thhalv10016845m.g, Thhalv10016987m.g, Thhalv10017019m.g, Thhalv10017045m.g, Thhalv10017048m.g, Thhalv10017108m.g, Thhalv10017144m.g, Thhalv10017165m.g, Thhalv10017194m.g, Thhalv10017226m.g, Thhalv10017249m.g, Thhalv10017272m.g, Thhalv10017329m.g, Thhalv10017352m.g, Thhalv10017370m.g, Thhalv10017442m.g, Thhalv10017468m.g, Thhalv10017484m.g,
Thhalv10017523m.g, Thhalv10017547m.g, Thhalv10017645m.g, Thhalv10017661m.g, Thhalv10017677m.g, Thhalv10017689m.g, Thhalv10017710m.g, Thhalv10017715m.g, Thhalv10017725m.g, Thhalv10017761m.g, Thhalv10017763m.g, Thhalv10017776m.g, Thhalv10017828m.g, Thhalv10017837m.g, Thhalv10017872m.g, Thhalv10017887m.g, Thhalv10017896m.g, Thhalv10017916m.g, Thhalv10017945m.g, Thhalv10017987m.g, Thhalv10017998m.g, Thhalv10018010m.g, Thhalv10018033m.g, Thhalv10018035m.g, Thhalv10018047m.g,
Thhalv10018050m.g, Thhalv10018057m.g, Thhalv10018075m.g, Thhalv10018077m.g, Thhalv10018093m.g, Thhalv10018098m.g, Thhalv10018116m.g, Thhalv10018129m.g, Thhalv10018163m.g, Thhalv10018171m.g, Thhalv10018192m.g, Thhalv10018193m.g, Thhalv10018216m.g, Thhalv10018269m.g, Thhalv10018325m.g, Thhalv10018329m.g, Thhalv10018349m.g, Thhalv10018361m.g, Thhalv10018366m.g, Thhalv10018389m.g, Thhalv10018403m.g, Thhalv10018478m.g, Thhalv10018554m.g, Thhalv10018583m.g, Thhalv10018617m.g,
Thhalv10018652m.g, Thhalv10018666m.g, Thhalv10018717m.g, Thhalv10018745m.g, Thhalv10018786m.g, Thhalv10018796m.g, Thhalv10018850m.g, Thhalv10018881m.g, Thhalv10018947m.g, Thhalv10018969m.g, Thhalv10019098m.g, Thhalv10019108m.g, Thhalv10019129m.g, Thhalv10019139m.g, Thhalv10019186m.g, Thhalv10019192m.g, Thhalv10019230m.g, Thhalv10019233m.g, Thhalv10019268m.g, Thhalv10019272m.g, Thhalv10019301m.g, Thhalv10019302m.g, Thhalv10019322m.g, Thhalv10019334m.g, Thhalv10019411m.g,
Thhalv10019430m.g, Thhalv10019438m.g, Thhalv10019443m.g, Thhalv10019462m.g, Thhalv10019468m.g, Thhalv10019473m.g, Thhalv10019504m.g, Thhalv10019520m.g, Thhalv10019566m.g, Thhalv10019580m.g, Thhalv10019628m.g, Thhalv10019632m.g, Thhalv10019634m.g, Thhalv10019684m.g, Thhalv10019703m.g, Thhalv10019705m.g, Thhalv10019718m.g, Thhalv10019720m.g, Thhalv10019815m.g, Thhalv10019824m.g, Thhalv10019831m.g, Thhalv10019854m.g, Thhalv10019861m.g, Thhalv10019863m.g, Thhalv10019869m.g,
Thhalv10019873m.g, Thhalv10019896m.g, Thhalv10019917m.g, Thhalv10020134m.g, Thhalv10020189m.g, Thhalv10020196m.g, Thhalv10020198m.g, Thhalv10020199m.g, Thhalv10020200m.g, Thhalv10020240m.g, Thhalv10020287m.g, Thhalv10020316m.g, Thhalv10020379m.g, Thhalv10020409m.g, Thhalv10020428m.g, Thhalv10020429m.g, Thhalv10020435m.g, Thhalv10020451m.g, Thhalv10020478m.g, Thhalv10020495m.g, Thhalv10020503m.g, Thhalv10020562m.g, Thhalv10020592m.g, Thhalv10020687m.g, Thhalv10020736m.g,
Thhalv10020779m.g, Thhalv10020805m.g, Thhalv10020827m.g, Thhalv10020849m.g, Thhalv10020853m.g, Thhalv10020897m.g, Thhalv10020925m.g, Thhalv10020929m.g, Thhalv10020972m.g, Thhalv10021033m.g, Thhalv10021050m.g, Thhalv10021056m.g, Thhalv10021064m.g, Thhalv10021117m.g, Thhalv10021122m.g, Thhalv10021129m.g, Thhalv10021206m.g, Thhalv10021242m.g, Thhalv10021245m.g, Thhalv10021266m.g, Thhalv10021284m.g, Thhalv10021309m.g, Thhalv10021377m.g, Thhalv10021412m.g, Thhalv10021434m.g,
Thhalv10021487m.g, Thhalv10021555m.g, Thhalv10021565m.g, Thhalv10021595m.g, Thhalv10021596m.g, Thhalv10021598m.g, Thhalv10021610m.g, Thhalv10021769m.g, Thhalv10021809m.g, Thhalv10021836m.g, Thhalv10021841m.g, Thhalv10021843m.g, Thhalv10021852m.g, Thhalv10021884m.g, Thhalv10021903m.g, Thhalv10021908m.g, Thhalv10021953m.g, Thhalv10021966m.g, Thhalv10021970m.g, Thhalv10021978m.g, Thhalv10021999m.g, Thhalv10022011m.g, Thhalv10022016m.g, Thhalv10022098m.g, Thhalv10022117m.g,
Thhalv10022123m.g, Thhalv10022137m.g, Thhalv10022165m.g, Thhalv10022181m.g, Thhalv10022183m.g, Thhalv10022204m.g, Thhalv10022230m.g, Thhalv10022231m.g, Thhalv10022256m.g, Thhalv10022280m.g, Thhalv10022314m.g, Thhalv10022319m.g, Thhalv10022362m.g, Thhalv10022385m.g, Thhalv10022396m.g, Thhalv10022409m.g, Thhalv10022428m.g, Thhalv10022455m.g, Thhalv10022462m.g, Thhalv10022476m.g, Thhalv10022478m.g, Thhalv10022496m.g, Thhalv10022523m.g, Thhalv10022566m.g, Thhalv10022572m.g,
Thhalv10022585m.g, Thhalv10022596m.g, Thhalv10022606m.g, Thhalv10022618m.g, Thhalv10022625m.g, Thhalv10022627m.g, Thhalv10022630m.g, Thhalv10022661m.g, Thhalv10022663m.g, Thhalv10022679m.g, Thhalv10022687m.g, Thhalv10022716m.g, Thhalv10022717m.g, Thhalv10022812m.g, Thhalv10022813m.g, Thhalv10022817m.g, Thhalv10022824m.g, Thhalv10022841m.g, Thhalv10022878m.g, Thhalv10022978m.g, Thhalv10022987m.g, Thhalv10023055m.g, Thhalv10023059m.g, Thhalv10023076m.g, Thhalv10023098m.g,
Thhalv10023139m.g, Thhalv10023141m.g, Thhalv10023149m.g, Thhalv10023176m.g, Thhalv10023196m.g, Thhalv10023205m.g, Thhalv10023206m.g, Thhalv10023225m.g, Thhalv10023231m.g, Thhalv10023250m.g, Thhalv10023251m.g, Thhalv10023261m.g, Thhalv10023265m.g, Thhalv10023280m.g, Thhalv10023282m.g, Thhalv10023321m.g, Thhalv10023327m.g, Thhalv10023349m.g, Thhalv10023416m.g, Thhalv10023452m.g, Thhalv10023491m.g, Thhalv10023497m.g, Thhalv10023507m.g, Thhalv10023529m.g, Thhalv10023536m.g,
Thhalv10023558m.g, Thhalv10023590m.g, Thhalv10023620m.g, Thhalv10023628m.g, Thhalv10023629m.g, Thhalv10023654m.g, Thhalv10023660m.g, Thhalv10023673m.g, Thhalv10023726m.g, Thhalv10023760m.g, Thhalv10023766m.g, Thhalv10023833m.g, Thhalv10023844m.g, Thhalv10023900m.g, Thhalv10023942m.g, Thhalv10023944m.g, Thhalv10023949m.g, Thhalv10023968m.g, Thhalv10023989m.g, Thhalv10023992m.g, Thhalv10023995m.g, Thhalv10024011m.g, Thhalv10024030m.g, Thhalv10024062m.g, Thhalv10024069m.g,
Thhalv10024099m.g, Thhalv10024102m.g, Thhalv10024144m.g, Thhalv10024193m.g, Thhalv10024229m.g, Thhalv10024235m.g, Thhalv10024254m.g, Thhalv10024261m.g, Thhalv10024320m.g, Thhalv10024337m.g, Thhalv10024346m.g, Thhalv10024416m.g, Thhalv10024450m.g, Thhalv10024457m.g, Thhalv10024475m.g, Thhalv10024481m.g, Thhalv10024523m.g, Thhalv10024536m.g, Thhalv10024553m.g, Thhalv10024555m.g, Thhalv10024559m.g, Thhalv10024567m.g, Thhalv10024583m.g, Thhalv10024589m.g, Thhalv10024713m.g,
Thhalv10024733m.g, Thhalv10024755m.g, Thhalv10024763m.g, Thhalv10024769m.g, Thhalv10024803m.g, Thhalv10024868m.g, Thhalv10024880m.g, Thhalv10024980m.g, Thhalv10025090m.g, Thhalv10025136m.g, Thhalv10025156m.g, Thhalv10025165m.g, Thhalv10025167m.g, Thhalv10025231m.g, Thhalv10025254m.g, Thhalv10025286m.g, Thhalv10025380m.g, Thhalv10025393m.g, Thhalv10025415m.g, Thhalv10025426m.g, Thhalv10025459m.g, Thhalv10025473m.g, Thhalv10025479m.g, Thhalv10025504m.g, Thhalv10025580m.g,
Thhalv10025592m.g, Thhalv10025677m.g, Thhalv10025736m.g, Thhalv10025819m.g, Thhalv10025849m.g, Thhalv10025904m.g, Thhalv10025961m.g, Thhalv10025980m.g, Thhalv10026012m.g, Thhalv10026059m.g, Thhalv10026072m.g, Thhalv10026093m.g, Thhalv10026097m.g, Thhalv10026175m.g, Thhalv10026192m.g, Thhalv10026258m.g, Thhalv10026295m.g, Thhalv10026305m.g, Thhalv10026407m.g, Thhalv10026431m.g, Thhalv10026442m.g, Thhalv10026503m.g, Thhalv10026511m.g, Thhalv10026547m.g, Thhalv10026557m.g,
Thhalv10026570m.g, Thhalv10026577m.g, Thhalv10026609m.g, Thhalv10026651m.g, Thhalv10026665m.g, Thhalv10026668m.g, Thhalv10026686m.g, Thhalv10026689m.g, Thhalv10026728m.g, Thhalv10026760m.g, Thhalv10026788m.g, Thhalv10026796m.g, Thhalv10026834m.g, Thhalv10026892m.g, Thhalv10026900m.g, Thhalv10026920m.g, Thhalv10026934m.g, Thhalv10026942m.g, Thhalv10026952m.g, Thhalv10026976m.g, Thhalv10026995m.g, Thhalv10026999m.g, Thhalv10027031m.g, Thhalv10027071m.g, Thhalv10027076m.g,
Thhalv10027112m.g, Thhalv10027115m.g, Thhalv10027124m.g, Thhalv10027125m.g, Thhalv10027185m.g, Thhalv10027188m.g, Thhalv10027193m.g, Thhalv10027211m.g, Thhalv10027248m.g, Thhalv10027265m.g, Thhalv10027267m.g, Thhalv10027270m.g, Thhalv10027274m.g, Thhalv10027282m.g, Thhalv10027299m.g, Thhalv10027306m.g, Thhalv10027315m.g, Thhalv10027339m.g, Thhalv10027355m.g, Thhalv10027375m.g, Thhalv10027383m.g, Thhalv10027398m.g, Thhalv10027401m.g, Thhalv10027405m.g, Thhalv10027414m.g,
Thhalv10027439m.g, Thhalv10027477m.g, Thhalv10027483m.g, Thhalv10027555m.g, Thhalv10027579m.g, Thhalv10027583m.g, Thhalv10027584m.g, Thhalv10027586m.g, Thhalv10027587m.g, Thhalv10027598m.g, Thhalv10027613m.g, Thhalv10027640m.g, Thhalv10027651m.g, Thhalv10027670m.g, Thhalv10027696m.g, Thhalv10027753m.g, Thhalv10027765m.g, Thhalv10027786m.g, Thhalv10027834m.g, Thhalv10028007m.g, Thhalv10028042m.g, Thhalv10028061m.g, Thhalv10028089m.g, Thhalv10028097m.g, Thhalv10028111m.g,
Thhalv10028133m.g, Thhalv10028185m.g, Thhalv10028206m.g, Thhalv10028219m.g, Thhalv10028301m.g, Thhalv10028347m.g, Thhalv10028352m.g, Thhalv10028377m.g, Thhalv10028391m.g, Thhalv10028412m.g, Thhalv10028426m.g, Thhalv10028436m.g, Thhalv10028481m.g, Thhalv10028523m.g, Thhalv10028553m.g, Thhalv10028573m.g, Thhalv10028626m.g, Thhalv10028639m.g, Thhalv10028658m.g, Thhalv10028676m.g, Thhalv10028706m.g, Thhalv10028711m.g, Thhalv10028771m.g, Thhalv10028802m.g, Thhalv10028868m.g,
Thhalv10028920m.g, Thhalv10028937m.g, Thhalv10029057m.g, Thhalv10029064m.g, Thhalv10029107m.g, Thhalv10029108m.g, Thhalv10029111m.g, Thhalv10029150m.g, Thhalv10029177m.g, Thhalv10029182m.g, Thhalv10029197m.g, Thhalv10029223m.g, Thhalv10029225m.g, Thhalv10029244m.g, Thhalv10029248m.g, Thhalv10029253m.g, Thhalv10029259m.g, Thhalv10029273m.g, Thhalv10029275m.g, Thhalv10029282m.g, Thhalv10029313m.g, Thhalv10029318m.g, Thhalv10029320m.g, Thhalv10029326m.g, Thhalv10029328m.g,
Thhalv10029338m.g, Thhalv10029356m.g, Thhalv10029428m.g, Thhalv10029433m.g, Thhalv10029472m.g, Thhalv10029488m.g, Thhalv10029505m.g, Thhalv10029515m.g, Thhalv10029530m.g

Regulon: Thhalv10015715m.g targets
